L-isoleucine degradation I

Organism: Zea mays CML277
Source: MaizeGDB_E2P2_CML277 E2P2 pathway table (computationally predicted pathway/genome database)

Reactions in order:
1. L-isoleucine + 2-oxoglutarate => L-glutamate + (3S)-3-methyl-2-oxopentanoate (EC 2.6.1.42; BRANCHED-CHAINAMINOTRANSFERILEU-RXN)
   enzyme: branched-chain-amino-acid transaminase, encoded by Zm00024ab010200, Zm00024ab023130, Zm00024ab075150, Zm00024ab413270
2. (3S)-3-methyl-2-oxopentanoate + NAD+ + coenzyme A <=> 2-methylbutanoyl-CoA + NADH + CO2 (EC 1.2.1.25; 2KETO-3METHYLVALERATE-RXN)
   no enzyme is linked to this step in the database
3. 2-methylbutanoyl-CoA + an oxidized electron-transfer flavoprotein + H+ => (E)-2-methylcrotonoyl-CoA + a reduced electron-transfer flavoprotein (EC 1.3.8.5; 2-METHYLACYL-COA-DEHYDROGENASE-RXN)
   no enzyme is linked to this step in the database
4. (E)-2-methylcrotonoyl-CoA + H2O => (2S,3S)-3-hydroxy-2-methylbutanoyl-CoA (EC 4.2.1.17; TIGLYLCOA-HYDROXY-RXN)
   enzyme: enoyl-CoA hydratase, encoded by Zm00024ab023340, Zm00024ab117630, Zm00024ab117710, Zm00024ab117750, Zm00024ab117780, Zm00024ab117800, Zm00024ab117870, Zm00024ab118000, Zm00024ab118010, Zm00024ab206950, Zm00024ab241600, Zm00024ab241610, Zm00024ab253170, Zm00024ab291170, Zm00024ab325020, Zm00024ab347910
5. NAD+ + (2S,3S)-3-hydroxy-2-methylbutanoyl-CoA => H+ + NADH + 2-methylacetoacetyl-CoA (EC 1.1.1.178; 1.1.1.178-RXN)
   no enzyme is linked to this step in the database
6. 2-methylacetoacetyl-CoA + coenzyme A <=> propanoyl-CoA + acetyl-CoA (EC 2.3.1.16; METHYLACETOACETYLCOATHIOL-RXN)
   enzyme: acetyl-CoA C-acyltransferase, encoded by Zm00024ab136550, Zm00024ab225670, Zm00024ab234570, Zm00024ab241680, Zm00024ab263470

Genes (25): Zm00024ab010200, Zm00024ab023130, Zm00024ab075150, Zm00024ab413270, Zm00024ab023340, Zm00024ab117630, Zm00024ab117710, Zm00024ab117750, Zm00024ab117780, Zm00024ab117800, Zm00024ab117870, Zm00024ab118000, Zm00024ab118010, Zm00024ab206950, Zm00024ab241600, Zm00024ab241610, Zm00024ab253170, Zm00024ab291170, Zm00024ab325020, Zm00024ab347910, Zm00024ab136550, Zm00024ab225670, Zm00024ab234570, Zm00024ab241680, Zm00024ab263470

Identifier: ILEUDEG-PWY
Pathway class: L-isoleucine Degradation
Linked pathways: propanoyl-CoA -> propanoyl CoA degradation I
Evidence in the reference record: computational

Summary (from the reference record of this pathway):
In plants the branched-chain amino acids, leucine, isoleucine and valine, can be broken down. The end products of the catabolic pathways, acetyl-CoA, propionyl-CoA and acetoacetate, enter the TCA cycle to generate energy. The branched-chain amino acids promote their own degradations, but only during seed germination, senescence, or under sugar starvation. It suggests the degradation pathways provide alternative carbon sources for the plant during severe conditions. In addition, the branched-chain amino acids and their derived alpha-keto acids are cytotoxic. Thus the degradation pathways may be an important detoxification mechanism to prevent their build-up. Degradation of the three branched-chain amino acids shares the same enzymes for the initial steps. All the Arabidopsis enzymes for leucine degradation have been detected in mitochondria [PMID 14764908], suggesting a mitochondrial location of the pathway. A few later step enzymes for isoleucine and valine degradation were not detected in this organelle. Rather, they were found in peroxisomes. It is possible that the degradation of isoleucine and valine spans mitochondria and peroxisomes in Arabidopsis [PMID 14764908]. In some other plants including mung bean and sunflower, isolated peroxisomes can convert labeled branched-chain amino acids to propionyl- and acetyl-CoAs. It indicates peroxisomes could be the sole location of branched-chain amino acid degradation pathways in certain species [PMID 16666252, 16667190].
